Urea cycle in Cytobacillus depressus

Class: Nitrogen metabolism. Proteins placed by automatic annotation (unreviewed entries).

Sub-pathway: L-ornithine and urea from L-arginine
Step 1 of 1: arginase (EC 3.5.3.1). Genes: rocF (F7731_17960, A0A6L3V3Z8)
  L-arginine + H2O = urea + L-ornithine [RHEA:20569]
